A KEGG organism pathway
Organism: Streptomyces calvus (Prokaryotes > Bacteria > Actinomycetota > Streptomyces)
Genes are placed on KEGG's reference pathway by orthology. The organism may not use every step.

Genes:
- arc (CD934_27465): proteasome ATPase [K13527]
- prcA (CD934_27490): proteasome subunit alpha [K03432; EC 3.4.25.1]
- prcB (CD934_27485): proteasome subunit beta [K03433; EC 3.4.25.1]
- prcB (CD934_32230): proteasome subunit beta [K03433; EC 3.4.25.1]

Name of this pathway: Proteasome - Streptomyces calvus
KEGG pathway sast03050
Class: Genetic Information Processing > Folding, sorting and degradation
